Menaquinone biosynthesis in Botrimarina mediterranea

Class: Quinol/quinone metabolism. Proteins placed by automatic annotation (unreviewed entries).

Sub-pathway: menaquinol from 1,4-dihydroxy-2-naphthoate
Step 2 of 2: demethylmenaquinone methyltransferase (EC 2.1.1.163). Genes: ubiE_3 (Spa11_41160, A0A518KDM2)
  a 2-demethylmenaquinol + S-adenosyl-L-methionine = a menaquinol + S-adenosyl-L-homocysteine + H(+) [RHEA:42640]

Not placed at a step:
Member: aminodeoxyfutalosine synthase (EC 2.5.1.120). Genes: mqnE_2 (Spa11_41190, A0A518KDM7)
  3-[(1-carboxyvinyl)-oxy]benzoate + S-adenosyl-L-methionine + H2O = 6-amino-6-deoxyfutalosine + hydrogencarbonate + L-methionine + H(+) [RHEA:33075]
Member: cyclic dehypoxanthinyl futalosine synthase (EC 1.21.98.1). Genes: mqnE_1 (Spa11_27990, A0A518K9Y1)
  dehypoxanthine futalosine + S-adenosyl-L-methionine = cyclic dehypoxanthinylfutalosinate + 5'-deoxyadenosine + L-methionine + H(+) [RHEA:33083]
Member: 5,8-dihydroxy-2-naphthoate synthase (EC 4.1.99.29). Genes: mqnD (Spa11_08790, A0A518K4H1)
  cyclic dehypoxanthinylfutalosinate = 1,4-dihydroxy-6-naphthoate + dihydroxyacetone [RHEA:33087]
Member: chorismate dehydratase (EC 4.2.1.151). Genes: mqnA (Spa11_28000, A0A518K9X4)
  chorismate = 3-[(1-carboxyvinyl)-oxy]benzoate + H2O [RHEA:40051]
